Arginine and proline metabolism - Nitrosomonas stercoris
KEGG pathway nst00330
Organism: Nitrosomonas stercoris (Prokaryotes > Bacteria > Betaproteobacteria > Nitrosomonas)
Projected from a reference pathway through KEGG orthologs, so not all of it need apply to this organism.
Class: Metabolism > Amino acid metabolism

Proline biosynthesis, glutamate => proline (module M00015, complete in this genome)
(1) L-Glutamate => L-Glutamyl 5-phosphate. ATP + L-Glutamate <=> ADP + L-Glutamyl 5-phosphate (R00239, EC 2.7.2.11). Catalysed by glutamate 5-kinase: Nstercoris_01621.
(2) L-Glutamyl 5-phosphate => L-Glutamate 5-semialdehyde. L-Glutamate 5-semialdehyde + Orthophosphate + NADP+ <=> L-Glutamyl 5-phosphate + NADPH + H+ (R03313, EC 1.2.1.41). Catalysed by glutamate-5-semialdehyde dehydrogenase: Nstercoris_02033.
(3) L-Glutamate 5-semialdehyde <=> (S)-1-Pyrroline-5-carboxylate. L-Glutamate 5-semialdehyde <=> (S)-1-Pyrroline-5-carboxylate + H2O (R03314). Non-enzymatic.
(4) (S)-1-Pyrroline-5-carboxylate <=> L-Proline. L-Proline + NADP+ <=> (S)-1-Pyrroline-5-carboxylate + NADPH + H+ (R01251, EC 1.5.1.2). Catalysed by pyrroline-5-carboxylate reductase: Nstercoris_00495.

Proline metabolism (module M00972, partly present)
(1) L-Ornithine <=> L-Glutamate 5-semialdehyde. L-Ornithine + 2-Oxoglutarate <=> L-Glutamate 5-semialdehyde + L-Glutamate (R00667, EC 2.6.1.13). Catalysed by ornithine--oxo-acid transaminase: Nstercoris_00521.
(2) L-Glutamate 5-semialdehyde <=> (S)-1-Pyrroline-5-carboxylate. L-Glutamate 5-semialdehyde <=> (S)-1-Pyrroline-5-carboxylate + H2O (R03314). Non-enzymatic.
(3) (S)-1-Pyrroline-5-carboxylate <=> L-Proline. L-Proline + NAD+ <=> (S)-1-Pyrroline-5-carboxylate + NADH + H+ (R01248, EC 1.5.1.2). Catalysed by pyrroline-5-carboxylate reductase: Nstercoris_00495. Alternatively: Reaction R01251 (Nstercoris_00495), as in step 4 of module M00015.
(4) L-Proline => (S)-1-Pyrroline-5-carboxylate. Reaction R01253. No gene is listed for this step.

Polyamine biosynthesis, arginine => agmatine => putrescine => spermidine (module M00133, partly present)
(1) L-Arginine => Agmatine. Reaction R00566. No gene is listed for this step.
(2) Agmatine => Putrescine. Reaction R01157. No gene is listed for this step.
(3) New starting compound: S-Adenosyl-L-methionine => S-Adenosylmethioninamine. S-Adenosyl-L-methionine + H+ <=> S-Adenosylmethioninamine + CO2 (R00178, EC 4.1.1.50). Catalysed by S-adenosylmethionine decarboxylase: Nstercoris_00862.
(4) S-Adenosylmethioninamine + Putrescine => Spermidine. S-Adenosylmethioninamine + Putrescine <=> 5'-Methylthioadenosine + Spermidine (R01920, EC 2.5.1.16). Catalysed by spermidine synthase: Nstercoris_00861.

Further reactions
L-Ornithine => Putrescine. L-Ornithine <=> Putrescine + CO2 (R00670, EC 4.1.1.17). Catalysed by ornithine decarboxylase: Nstercoris_00416.
L-1-Pyrroline-3-hydroxy-5-carboxylate => Hydroxyproline. Hydroxyproline + NAD+ <=> L-1-Pyrroline-3-hydroxy-5-carboxylate + NADH + H+ (R03291, EC 1.5.1.2). Catalysed by pyrroline-5-carboxylate reductase: Nstercoris_00495.
L-1-Pyrroline-3-hydroxy-5-carboxylate => Hydroxyproline. Hydroxyproline + NADP+ <=> L-1-Pyrroline-3-hydroxy-5-carboxylate + NADPH + H+ (R03293, EC 1.5.1.2). Catalysed by pyrroline-5-carboxylate reductase: Nstercoris_00495.
L-erythro-4-Hydroxyglutamate => (4R)-4-Hydroxy-2-oxoglutarate. L-erythro-4-Hydroxyglutamate + 2-Oxoglutarate <=> (4R)-4-Hydroxy-2-oxoglutarate + L-Glutamate (R05052, EC 2.6.1.1). Catalysed by aspartate aminotransferase: Nstercoris_01932.
L-erythro-4-Hydroxyglutamate => (4R)-4-Hydroxy-2-oxoglutarate. D-Aspartate + (4R)-4-Hydroxy-2-oxoglutarate <=> Oxaloacetate + L-erythro-4-Hydroxyglutamate (R05053, EC 2.6.1.21). Catalysed by D-alanine transaminase: Nstercoris_01694.
Peptide => L-Proline. Peptide + H2O <=> L-Proline + Peptide (R00135, EC 3.4.11.5). Catalysed by proline iminopeptidase: Nstercoris_00480.

Modules complete in this genome
Proline biosynthesis, glutamate => proline (M00015)
